Organism: Schrenkiella parvula
Source: MapMan bin assignment (PLAZA 5.0)

Genes assigned to this bin (4):
Sp1g28550, Sp2g27270, Sp3g20130, Sp3g20140

MapMan bin: Cellular respiration > oxidative phosphorylation > alternative NAD(P)H dehydrogenase activities > alternative oxidase (AOx)
Identifier: 2.4.2.2
Parent bin: Cellular respiration > oxidative phosphorylation > alternative NAD(P)H dehydrogenase activities
